Citric acid cycle in Geimonas aurantiaca T 27
Subsystem of AGORA2 Geimonas aurantiaca T 27, a genome-scale metabolic model of Geimonas aurantiaca T 27, version 2.01. It holds 19 reactions and 16 genes.
Reactions are grouped by the subsystem they have in other AGORA2 strains.

1. aconitase (half-reaction A, Citrate hydro-lyase) (ACONTa), EC 4.2.1.3
   Citrate <-> cis-Aconitate + Water  (cytoplasm)
   Genes: unknown gene and GAU_RS13465

2. aconitase (half-reaction B, Isocitrate hydro-lyase) (ACONTb), EC 4.2.1.3
   cis-Aconitate + Water <-> Isocitrate  (cytoplasm)
   Genes: GAU_RS13465 and unknown gene

3. isocitrate dehydrogenase NAD irreversible (ICDHxi)
   Isocitrate + Nicotinamide adenine dinucleotide -> 2-Oxoglutarate + Carbon dioxide + Nicotinamide adenine dinucleotide - reduced  (cytoplasm)
   Genes: GAU_RS12745

4. 2-oxoglutarate synthase (rev) (OOR2r), EC 1.2.7.3
   Carbon dioxide + Reduced ferredoxin + Succinyl-CoA <-> 2-Oxoglutarate + Coenzyme A + Oxidized ferredoxin + proton  (cytoplasm)
   Genes: GAU_RS12265 or GAU_RS12270

5. 2-oxoglutarate dehydrogenase (r0163c), EC 1.2.4.2
   2-Oxoglutarate + proton + Thiamine diphosphate -> 3-Carboxy-1-hydroxypropyl-ThPP + Carbon dioxide  (cytoplasm)
   Genes: GAU_RS01995

6. 3-Carboxy-1-hydroxypropyl-ThPP:lipoamide (3CARLPDH), EC 1.2.4.2
   3-Carboxy-1-hydroxypropyl-ThPP + lipoamide <-> S-Succinyldihydrolipoamide + Thiamine diphosphate  (cytoplasm)
   Genes: GAU_RS01995

7. Oxaloacetate synthase, reversible (OAASr), EC 2.3.3.1, 2.3.3.3, 4.1.3.7
   Citrate + Coenzyme A + proton <-> Acetyl-CoA + Water + Oxaloacetate  (cytoplasm)
   Genes: GAU_RS02910

8. Malate Dehydrogenase (MDH), EC 1.1.1.299, 1.1.1.37
   L-malate + Nicotinamide adenine dinucleotide <-> proton + Nicotinamide adenine dinucleotide - reduced + Oxaloacetate  (cytoplasm)
   Genes: GAU_RS08565

9. phosphoenolpyruvate carboxykinase (PPCK), EC 4.1.1.49
   ATP + Oxaloacetate -> ADP + Carbon dioxide + Phosphoenolpyruvate  (cytoplasm)
   Genes: GAU_RS11165

10. succinate dehyrdogenase (SUCD4), EC 1.3.99.1
   Flavin adenine dinucleotide reduced + Ubiquinone-8 <-> Flavin adenine dinucleotide oxidized + Ubiquinol-8  (cytoplasm)
   Genes: GAU_RS08555 and GAU_RS08550

11. fumarate reductase (FRD2), EC 1.3.99.1
   Fumarate + Menaquinol 8 -> Menaquinone 8 + Succinate  (cytoplasm)
   Genes: GAU_RS08555 or (GAU_RS08550 and GAU_RS08555)

12. succinate dehydrogenase (SUCD1), EC 1.3.5.2
   Flavin adenine dinucleotide oxidized + Succinate <-> Flavin adenine dinucleotide reduced + Fumarate  (cytoplasm)
   Genes: unknown gene and GAU_RS08555 and GAU_RS08550

13. fumarate reductase (FRD3), EC 1.3.99.1
   2-Demethylmenaquinol 8 + Fumarate -> 2-Demethylmenaquinone 8 + Succinate  (cytoplasm)
   Genes: GAU_RS08555 or (GAU_RS08555 and GAU_RS08550)

14. succinate dehydrogenase (irreversible) (SUCDi), EC 1.3.5.2
   Ubiquinone-8 + Succinate -> Fumarate + Ubiquinol-8  (cytoplasm)
   Genes: GAU_RS08555 or (GAU_RS08555 and GAU_RS08550)

15. fumarate reductase (FRD7), EC 1.3.99.1
   Fumarate + Ubiquinol-8 -> Ubiquinone-8 + Succinate  (cytoplasm)

16. succinyl-CoA synthetase (ADP-forming) (SUCOAS), EC 6.2.1.5
   ATP + Coenzyme A + Succinate <-> ADP + hydrogenphosphate + Succinyl-CoA  (cytoplasm)
   Genes: GAU_RS08445 and GAU_RS08440

17. succinyl-CoA:enzyme N6-(dihydrolipoyl)lysine S-succinyltransferase, irreversible (r0556ci)
   dihydrolipoamide + Succinyl-CoA -> S-Succinyldihydrolipoamide + Coenzyme A  (cytoplasm)
   Genes: GAU_RS02445

18. Fumarase (FUM), EC 4.2.1.2
   Fumarate + Water <-> L-malate  (cytoplasm)
   Genes: GAU_RS16750 or GAU_RS10180

19. malic enzyme (NAD) (ME1), EC 1.1.1.38
   L-malate + Nicotinamide adenine dinucleotide -> Carbon dioxide + Nicotinamide adenine dinucleotide - reduced + Pyruvate  (cytoplasm)
   Genes: GAU_RS12305